Clusters of the STRING functional association network
Organism: Staphylococcus xylosus

Antiporter activity: ARD73730.1, ARD73731.1, ARD73732.1, ARD73733.1, ARD73735.1
Mixed, incl. UvrB, interaction domain, and Polysaccharide biosynthesis protein: pth, mfd, ARD76112.1, ARD76113.1, ARD76114.1
Solute carrier family 13, and Spore germination: ARD75423.1, ARD75424.1, ARD75425.1, AWC37_10325, ARD75502.1
Mostly uncharacterized, incl. Catalytic activity, acting on DNA, and Phage portal protein, SPP1 Gp6-like: ARD74168.1, ARD74169.1, ARD74170.1, ARD74171.1, ARD74172.1, ARD74173.1, ARD74174.1, ARD74175.1, ARD74176.1, ARD74177.1, ARD74178.1, ARD74180.1, ARD74181.1, ARD74182.1, ARD74183.1, ARD74184.1, ARD74185.1, ARD74186.1, ARD74187.1, ARD74188.1, ARD74189.1, AWC37_10440, ARD75523.1, ARD76175.1, ARD76176.1, ARD75524.1, ARD75525.1, ARD75526.1, ARD75527.1, ARD75528.1, ARD75529.1, ARD75530.1, ARD75531.1, ARD75532.1, ARD75533.1, AWC37_10515, ARD75535.1, ARD75536.1, ARD75537.1, ARD75538.1, ARD75539.1, ARD75540.1, ARD75541.1, ARD75544.1, ARD75545.1, ARD75546.1, ARD75547.1, ARD75548.1, ARD75549.1, ARD75550.1, ARD75551.1, ARD75552.1, ARD75553.1, ARD75554.1, ARD75555.1, ARD75556.1, ARD75557.1, ARD75558.1, ARD75559.1
Mostly uncharacterized, incl. Terminase small subunit , and Phage portal protein, SPP1 Gp6-like: ARD74168.1, ARD74169.1, ARD74170.1, ARD74171.1, ARD74172.1, ARD74173.1, ARD74174.1, ARD74175.1, ARD74176.1, ARD74177.1, ARD74178.1, ARD74180.1, ARD74181.1, ARD74182.1, ARD74183.1, ARD74184.1, ARD74185.1, ARD74186.1, ARD74187.1, ARD74188.1, ARD74189.1, AWC37_10440, ARD75523.1, ARD76175.1, ARD75524.1, ARD75525.1, ARD75526.1, ARD75527.1, ARD75528.1, ARD75529.1, ARD75530.1, ARD75531.1, ARD75532.1, ARD75533.1, AWC37_10515, ARD75535.1, ARD75536.1, ARD75537.1, ARD75538.1
Mostly uncharacterized, incl. Viral process, and Terminase small subunit: ARD74168.1, ARD74169.1, ARD74170.1, ARD74171.1, ARD74172.1, ARD74173.1, ARD74174.1, ARD74175.1, ARD74176.1, ARD74177.1, ARD74178.1, ARD74180.1, ARD74181.1, ARD74182.1, ARD74183.1, ARD74184.1, ARD74185.1, ARD74186.1, ARD74187.1, ARD74188.1, ARD74189.1
Mostly uncharacterized, incl. Viral process, and Terminase small subunit: ARD74172.1, ARD74173.1, ARD74174.1, ARD74175.1, ARD74176.1, ARD74177.1, ARD74178.1, ARD74180.1, ARD74181.1, ARD74182.1, ARD74183.1, ARD74184.1, ARD74185.1
Mixed, incl. Bacteriophage HK97-gp10, putative tail-component, and Proteolysis: ARD74178.1, ARD74180.1, ARD74181.1, ARD74182.1, ARD74183.1, ARD74184.1
Mixed, incl. Viral process, and Terminase small subunit: ARD74172.1, ARD74173.1, ARD74174.1, ARD74175.1, ARD74177.1
Mostly uncharacterized, incl. Terminase small subunit , and Phage portal protein, SPP1 Gp6-like: AWC37_10440, ARD75523.1, ARD76175.1, ARD75524.1, ARD75525.1, ARD75526.1, ARD75527.1, ARD75528.1, ARD75529.1, ARD75530.1, ARD75531.1, ARD75532.1, ARD75533.1, AWC37_10515, ARD75535.1, ARD75536.1, ARD75537.1, ARD75538.1
Mostly uncharacterized, incl. Protein of unknown function (DUF2977), and Phage tail assembly chaperone protein, TAC: AWC37_10440, ARD75523.1, ARD76175.1, ARD75524.1, ARD75525.1, ARD75526.1, ARD75527.1, ARD75528.1, ARD75529.1, ARD75530.1, ARD75531.1, ARD75532.1, ARD75533.1
Mostly uncharacterized, incl. Bacteriophage HK97-gp10, putative tail-component: ARD75526.1, ARD75527.1, ARD75528.1, ARD75529.1, ARD75530.1, ARD75531.1, ARD75533.1
Mixed, incl. Terminase small subunit , and Phage portal protein, SPP1 Gp6-like: AWC37_10515, ARD75535.1, ARD75536.1, ARD75537.1, ARD75538.1
Mixed, incl. Nucleotide excision repair, and Helix-turn-helix XRE-family like proteins: ARD76176.1, ARD75539.1, ARD75540.1, ARD75541.1, ARD75544.1, ARD75545.1, ARD75546.1, ARD75547.1, ARD75548.1, ARD75549.1, ARD75550.1, ARD75551.1, ARD75552.1, ARD75553.1, ARD75554.1, ARD75555.1, ARD75556.1, ARD75557.1, ARD75558.1, ARD75559.1
Mostly uncharacterized, incl. Flagellar assembly, and PVL ORF-50-like family: ARD75544.1, ARD75545.1, ARD75546.1, ARD75547.1, ARD75548.1, ARD75552.1, ARD75553.1, ARD75554.1, ARD75555.1, ARD75556.1, ARD75557.1
Mixed, incl. Flagellar assembly, and PVL ORF-50-like family: ARD75544.1, ARD75545.1, ARD75546.1, ARD75547.1, ARD75548.1
Mixed, incl. DNA polymerase A, and PD-(D/E)XK nuclease superfamily: ARD75539.1, ARD75540.1, ARD75549.1, ARD75550.1, ARD75551.1
Mostly uncharacterized, incl. Viral process, and Recombination protein U: ARD74399.1, ARD74400.1, ARD74401.1, ARD74402.1, ARD74403.1, ARD74404.1, ARD74405.1, ARD74406.1, ARD74407.1, ARD74408.1, ARD74409.1, ARD74410.1, ARD74411.1, ARD74412.1, ARD74413.1, ARD74414.1, ARD74415.1, ARD74416.1, ARD76145.1, ARD74417.1, ARD74418.1, ARD74419.1, ARD74420.1, ARD74421.1, ARD74422.1, ARD74423.1
Mostly uncharacterized, incl. Viral process, and Recombination protein U: ARD74399.1, ARD74400.1, ARD74401.1, ARD74402.1, ARD74403.1, ARD74404.1, ARD74405.1, ARD74406.1, ARD74407.1, ARD74408.1, ARD74409.1, ARD74410.1, ARD74411.1, ARD74412.1, ARD74413.1, ARD74414.1, ARD74415.1
Mixed, incl. Bacteriophage HK97-gp10, putative tail-component: ARD74410.1, ARD74411.1, ARD74412.1, ARD74413.1, ARD74414.1
Mixed, incl. Terminase RNaseH-like domain, and Phage Mu protein F like protein: ARD74402.1, ARD74403.1, ARD74404.1, ARD74405.1, ARD74406.1
Mixed, incl. Phage tail protein, and Styrene degradation: ARD74417.1, ARD74418.1, ARD74419.1, ARD74420.1, ARD74421.1
Mixed, incl. Primosome complex, and RecT family: ARD74157.1, ARD74158.1, ARD74159.1, ARD74160.1, ARD76138.1, ARD74161.1, ARD74162.1, ARD76139.1, ARD74164.1, ARD74165.1, ARD74166.1, ARD74167.1
Mixed, incl. PVL ORF-50-like family, and DNA strand elongation: ARD76139.1, ARD74164.1, ARD74165.1, ARD74166.1, ARD74167.1
Mostly uncharacterized, incl. Helix-turn-helix XRE-family like proteins, and protein-DNA complex: AWC37_04230, ARD76143.1, ARD74373.1, ARD74374.1, ARD74375.1, ARD74376.1, ARD74377.1, ARD74378.1, ARD74379.1, ARD74380.1, ARD74381.1, ARD74382.1, ARD74383.1, ARD74384.1, ARD74385.1, ARD74386.1, ARD74387.1, ARD74388.1, ARD74389.1, ARD74390.1, ARD74391.1, ARD74392.1, ARD74393.1, ARD76144.1, ARD74394.1, ARD74395.1, ARD74396.1
Mostly uncharacterized, incl. dUMP metabolic process, and DNA methylation on cytosine: ARD74378.1, ARD74379.1, ARD74380.1, ARD74381.1, ARD74382.1, ARD74383.1, ARD74384.1, ARD74385.1, ARD74386.1, ARD74387.1, ARD74388.1, ARD74389.1, ARD74390.1, ARD74391.1, ARD74392.1, ARD74393.1, ARD76144.1, ARD74394.1, ARD74395.1, ARD74396.1
Mostly uncharacterized, incl. dUMP metabolic process, and DNA methylation on cytosine: ARD74384.1, ARD74385.1, ARD74386.1, ARD74387.1, ARD74388.1, ARD74389.1, ARD74390.1, ARD74391.1, ARD74392.1, ARD74393.1, ARD76144.1, ARD74394.1, ARD74395.1, ARD74396.1
DNA replication, and Catalytic activity, acting on DNA: ARD73585.1, recQ, ARD74163.1, topA, polC, recA, ARD74327.1, miaB, thiW, mutS, mutL, ARD74333.1, lexA, gyrB, parC, ARD74455.1, ARD74547.1, ARD74548.1, dinG, nfo, dnaG, ARD74675.1, recJ, dnaI, ARD74753.1, nrdR, coaE, ARD74757.1, polA, ARD74769.1, ARD74941.1, dinB, ARD74950.1, ligA, pcrA, pcrB, ARD74955.1, ARD74957.1, ARD74958.1, nadE, ARD74960.1, ARD75000.1, ARD75001.1, ARD75042.1, topB, cls-2, dnaB, gyrA, gyrB-2, recF, yaaA, dnaN, dnaA, ARD75972.1, dnaX, ARD76092.1
Mostly uncharacterized, incl. dUMP metabolic process: ARD74387.1, ARD74388.1, ARD74389.1, ARD74390.1, ARD74391.1, ARD74392.1
Mixed, incl. DNA replication, and Topoisomerase: ARD73585.1, recQ, ARD74163.1, topA, polC, recA, lexA, gyrB, parC, ARD74455.1, ARD74547.1, ARD74548.1, dinG, nfo, dnaG, ARD74675.1, recJ, dnaI, ARD74753.1, nrdR, coaE, ARD74757.1, polA, ARD74769.1, ARD74941.1, dinB, ARD74950.1, ligA, pcrA, pcrB, ARD74955.1, ARD74957.1, ARD74958.1, nadE, ARD74960.1, ARD75042.1, topB, cls-2, dnaB, gyrA, gyrB-2, recF, yaaA, dnaN, dnaA, ARD75972.1, dnaX, ARD76092.1
Mixed, incl. DNA methylation on cytosine, and Helix-turn-helix XRE-family like proteins: ARD74393.1, ARD76144.1, ARD74394.1, ARD74395.1, ARD74396.1
DNA replication, and Topoisomerase: ARD73585.1, recQ, ARD74163.1, topA, polC, recA, lexA, gyrB, parC, ARD74455.1, ARD74547.1, ARD74548.1, dinG, nfo, dnaG, ARD74675.1, recJ, dnaI, ARD74753.1, nrdR, coaE, ARD74757.1, polA, ARD74769.1, ARD74941.1, dinB, ARD75042.1, topB, cls-2, dnaB, gyrA, gyrB-2, recF, yaaA, dnaN, dnaA, ARD75972.1, dnaX, ARD76092.1
Mixed, incl. IstB-like ATP binding protein, and Single-strand binding protein family: ARD74378.1, ARD74379.1, ARD74380.1, ARD74381.1, ARD74382.1, ARD74383.1
Mixed, incl. DNA replication, and SOS response: ARD73585.1, recQ, ARD74163.1, topA, polC, recA, lexA, ARD74455.1, ARD74547.1, ARD74548.1, dinG, nfo, dnaG, ARD74675.1, recJ, dnaI, ARD74753.1, nrdR, coaE, ARD74757.1, polA, ARD74769.1, ARD74941.1, dinB, ARD75042.1, topB, dnaB, dnaN, dnaA, ARD75972.1, dnaX, ARD76092.1
Mixed, incl. RecT family, and YqaJ-like viral recombinase domain: AWC37_04230, ARD76143.1, ARD74373.1, ARD74374.1, ARD74375.1, ARD74376.1, ARD74377.1
DNA replication, and SOS response: ARD73585.1, recQ, topA, polC, recA, lexA, ARD74455.1, ARD74547.1, ARD74548.1, dinG, nfo, dnaG, ARD74675.1, recJ, ARD74769.1, ARD74941.1, dinB, ARD75042.1, topB, dnaB, dnaN, dnaA, ARD75972.1, dnaX, ARD76092.1
Mixed, incl. Cro/C1-type helix-turn-helix domain, and ABC-2 type transporter: ARD74474.1, ARD74475.1, ARD75650.1, ARD75651.1, ARD75652.1, ARD75653.1, ARD75654.1, ARD75714.1, ARD75715.1, ARD75716.1, ARD76023.1, ARD76024.1, ARD76025.1, ARD76026.1
Cro/C1-type helix-turn-helix domain, and Sugar (and other) transporter: ARD75650.1, ARD75651.1, ARD75652.1, ARD75653.1, ARD75654.1
DNA replication, and DNA topoisomerase, type IA: ARD73585.1, recQ, topA, polC, dinG, nfo, dnaG, ARD74675.1, recJ, ARD74769.1, ARD74941.1, ARD75042.1, topB, dnaB, dnaN, dnaA, ARD75972.1, dnaX, ARD76092.1
DNA polymerase activity, and DNA helicase, DnaB-like, N-terminal: ARD73585.1, polC, dinG, dnaG, ARD74675.1, ARD74769.1, ARD74941.1, dnaB, dnaN, dnaA, dnaX, ARD76092.1
